Organism: Beta vulgaris subsp. vulgaris
Source: MapMan bin assignment (MapMan store resource 534)

Genes assigned to this bin (3):
- bv6_132290_otsn
- bv6_134320_xjns
- bv6_134340_rerj

MapMan bin: Lipid metabolism > glycerolipid metabolism > glycerolipid degradation > phospholipase activities > phospholipase A2 activities > phospholipase A2 (pPLA2-II)
Identifier: 5.2.10.2.2.3
Parent bin: Lipid metabolism > glycerolipid metabolism > glycerolipid degradation > phospholipase activities > phospholipase A2 activities
